# Photosynthesis > photophosphorylation > photosystem II > PS-II complex > component PsbTn

Organism: Aegilops tauschii
Source: MapMan bin assignment (PLAZA 5.0)

Genes assigned to this bin (1):
- AET6Gv20224700

Identifier: 1.1.1.2.10
Parent bin: Photosynthesis > photophosphorylation > photosystem II > PS-II complex
